A KEGG organism pathway
Organism: Escherichia coli BL21(DE3) (Prokaryotes > Bacteria > Enterobacteria > Escherichia)
Derived from the reference map by orthology, which does not show that the pathway is active here.

## Reactions
  UDP-N-acetyl-alpha-D-glucosamine => UDP-N-acetyl-3-(1-carboxyvinyl)-D-glucosamine. Phosphoenolpyruvate + UDP-N-acetyl-alpha-D-glucosamine <=> UDP-N-acetyl-3-(1-carboxyvinyl)-D-glucosamine + Orthophosphate (R00660, EC 2.5.1.7). Catalysed by UDP-N-acetylglucosamine 1-carboxyvinyltransferase: murA (B21_03005).
  UDP-N-acetyl-3-(1-carboxyvinyl)-D-glucosamine => UDP-N-acetylmuramate. UDP-N-acetylmuramate + NAD+ <=> UDP-N-acetyl-3-(1-carboxyvinyl)-D-glucosamine + NADH + H+ (R03191, EC 1.3.1.98). Catalysed by UDP-N-acetylmuramate dehydrogenase: murB (B21_03806).
  UDP-N-acetylmuramate => UDP-N-acetylmuramoyl-L-alanine. ATP + UDP-N-acetylmuramate + L-Alanine <=> ADP + Orthophosphate + UDP-N-acetylmuramoyl-L-alanine (R03193, EC 6.3.2.8). Catalysed by UDP-N-acetylmuramate--alanine ligase: murC (B21_00091).
  UDP-N-acetylmuramoyl-L-alanine => UDP-N-acetylmuramoyl-L-alanyl-D-glutamate. ATP + UDP-N-acetylmuramoyl-L-alanine + D-Glutamate <=> ADP + Orthophosphate + UDP-N-acetylmuramoyl-L-alanyl-D-glutamate (R02783, EC 6.3.2.9). Catalysed by UDP-N-acetylmuramoylalanine--D-glutamate ligase: murD (B21_00088).
  UDP-N-acetylmuramoyl-L-alanyl-gamma-D-glutamyl-L-lysine + D-Alanyl-D-alanine => UDPMurNAc(oyl-L-Ala-D-gamma-Glu-L-Lys-D-Ala-D-Ala). ATP + UDP-N-acetylmuramoyl-L-alanyl-gamma-D-glutamyl-L-lysine + D-Alanyl-D-alanine <=> ADP + Orthophosphate + UDPMurNAc(oyl-L-Ala-D-gamma-Glu-L-Lys-D-Ala-D-Ala) (R04573, EC 6.3.2.10). Catalysed by UDP-N-acetylmuramoyl-tripeptide--D-alanyl-D-alanine ligase: murF (B21_00086).
  UDPMurNAc(oyl-L-Ala-D-gamma-Glu-L-Lys-D-Ala-D-Ala) + di-trans,poly-cis-Undecaprenyl phosphate => MurAc(oyl-L-Ala-D-gamma-Glu-L-Lys-D-Ala-D-Ala)-diphospho-undecaprenol. UDPMurNAc(oyl-L-Ala-D-gamma-Glu-L-Lys-D-Ala-D-Ala) + di-trans,poly-cis-Undecaprenyl phosphate <=> UMP + MurAc(oyl-L-Ala-D-gamma-Glu-L-Lys-D-Ala-D-Ala)-diphospho-undecaprenol (R05629, EC 2.7.8.13). Catalysed by phospho-N-acetylmuramoyl-pentapeptide-transferase: mraY (B21_00087).
  MurAc(oyl-L-Ala-D-gamma-Glu-L-Lys-D-Ala-D-Ala)-diphospho-undecaprenol => Undecaprenyl-diphospho-N-acetylmuramoyl-(N-acetylglucosamine)-L-alanyl-gamma-D-glutamyl-L-lysyl-D-alanyl-D-alanine. MurAc(oyl-L-Ala-D-gamma-Glu-L-Lys-D-Ala-D-Ala)-diphospho-undecaprenol + UDP-N-acetyl-alpha-D-glucosamine <=> Undecaprenyl-diphospho-N-acetylmuramoyl-(N-acetylglucosamine)-L-alanyl-gamma-D-glutamyl-L-lysyl-D-alanyl-D-alanine + UDP (R05662, EC 2.4.1.227). Catalysed by UDP-N-acetylglucosamine--N-acetylmuramyl-(pentapeptide) pyrophosphoryl-undecaprenol N-acetylglucosamine transferase: murG (B21_00090).
  UDP-N-acetylmuramoyl-L-alanyl-D-glutamate => UDP-N-acetylmuramoyl-L-alanyl-gamma-D-glutamyl-meso-2,6-diaminopimelate. ATP + UDP-N-acetylmuramoyl-L-alanyl-D-glutamate + meso-2,6-Diaminoheptanedioate <=> ADP + Orthophosphate + UDP-N-acetylmuramoyl-L-alanyl-gamma-D-glutamyl-meso-2,6-diaminopimelate (R02788, EC 6.3.2.13). Catalysed by UDP-N-acetylmuramoyl-L-alanyl-D-glutamate--2,6-diaminopimelate ligase: murE (B21_00085).
  UDP-N-acetylmuramoyl-L-alanyl-gamma-D-glutamyl-meso-2,6-diaminopimelate + D-Alanyl-D-alanine => UDP-N-acetylmuramoyl-L-alanyl-D-glutamyl-6-carboxy-L-lysyl-D-alanyl-D-alanine. ATP + UDP-N-acetylmuramoyl-L-alanyl-gamma-D-glutamyl-meso-2,6-diaminopimelate + D-Alanyl-D-alanine <=> ADP + Orthophosphate + UDP-N-acetylmuramoyl-L-alanyl-D-glutamyl-6-carboxy-L-lysyl-D-alanyl-D-alanine (R04617, EC 6.3.2.10). Catalysed by UDP-N-acetylmuramoyl-tripeptide--D-alanyl-D-alanine ligase: murF.
  UDP-N-acetylmuramoyl-L-alanyl-D-glutamyl-6-carboxy-L-lysyl-D-alanyl-D-alanine + di-trans,poly-cis-Undecaprenyl phosphate => Undecaprenyl-diphospho-N-acetylmuramoyl-L-alanyl-D-glutamyl-meso-2,6-diaminopimeloyl-D-alanyl-D-alanine. UDP-N-acetylmuramoyl-L-alanyl-D-glutamyl-6-carboxy-L-lysyl-D-alanyl-D-alanine + di-trans,poly-cis-Undecaprenyl phosphate <=> UMP + Undecaprenyl-diphospho-N-acetylmuramoyl-L-alanyl-D-glutamyl-meso-2,6-diaminopimeloyl-D-alanyl-D-alanine (R05630, EC 2.7.8.13). Catalysed by phospho-N-acetylmuramoyl-pentapeptide-transferase: mraY.
  Undecaprenyl-diphospho-N-acetylmuramoyl-L-alanyl-D-glutamyl-meso-2,6-diaminopimeloyl-D-alanyl-D-alanine => Undecaprenyl-diphospho-N-acetylmuramoyl-(N-acetylglucosamine)-L-alanyl-D-glutamyl-meso-2,6-diaminopimeloyl-D-alanyl-D-alanine. Undecaprenyl-diphospho-N-acetylmuramoyl-L-alanyl-D-glutamyl-meso-2,6-diaminopimeloyl-D-alanyl-D-alanine + UDP-N-acetyl-alpha-D-glucosamine <=> Undecaprenyl-diphospho-N-acetylmuramoyl-(N-acetylglucosamine)-L-alanyl-D-glutamyl-meso-2,6-diaminopimeloyl-D-alanyl-D-alanine + UDP (R05032, EC 2.4.1.227). Catalysed by UDP-N-acetylglucosamine--N-acetylmuramyl-(pentapeptide) pyrophosphoryl-undecaprenol N-acetylglucosamine transferase: murG.
  UDP-N-acetyl-3-(1-carboxyvinyl)-D-glucosamine => UDP-N-acetylmuramate. UDP-N-acetylmuramate + NADP+ <=> UDP-N-acetyl-3-(1-carboxyvinyl)-D-glucosamine + NADPH + H+ (R03192, EC 1.3.1.98). Catalysed by UDP-N-acetylmuramate dehydrogenase: murB.
  D-Alanine <=> D-Alanyl-D-alanine. ATP + 2 D-Alanine <=> ADP + Orthophosphate + D-Alanyl-D-alanine (R01150, EC 6.3.2.4). Catalysed by D-alanine-D-alanine ligase: ddlB (B21_00092), ddlA (B21_00332).
  trans,trans-Farnesyl diphosphate => di-trans,poly-cis-Undecaprenyl diphosphate. trans,trans-Farnesyl diphosphate + 8 Isopentenyl diphosphate <=> di-trans,poly-cis-Undecaprenyl diphosphate + 8 Diphosphate (R06447, EC 2.5.1.31). Catalysed by undecaprenyl diphosphate synthase: ispU (B21_00171).
  di-trans,poly-cis-Undecaprenyl diphosphate => di-trans,poly-cis-Undecaprenyl phosphate. di-trans,poly-cis-Undecaprenyl diphosphate + H2O <=> di-trans,poly-cis-Undecaprenyl phosphate + Orthophosphate (R05627, EC 3.6.1.27). Catalysed by undecaprenyl-diphosphatase: bacA (B21_02877); undecaprenyl-diphosphatase: ybjG (B21_00825).

## Other genes on the map
  mtgA (B21_03024): biosynthetic peptidoglycan transglycosylase [K03814; EC 2.4.99.28]
  mrcA (B21_03200): peptidoglycan synthetase; penicillin-binding protein 1A, subunit of penicillin-binding protein 1A [K05366; EC 2.4.99.28, 3.4.16.4]
  mrcB (B21_00147): penicillin-binding protein 1B [K05365; EC 2.4.99.28, 3.4.16.4]
  pbpC (B21_02373): peptidoglycan glycosyltransferase [K05367; EC 2.4.99.28]
  ftsW (B21_00089): essential cell division protein FtsW [K03588; EC 2.4.99.28]
  mrdB (B21_00592): rod shape-determining membrane protein; sensitivity to radiation and drugs [K05837; EC 2.4.99.28]
  mrdA (B21_00593): cell shape; peptidoglycan synthetase; penicillin-binding protein 2 [K05515; EC 3.4.16.4]
  ftsI (B21_00084): essential cell division protein FtsI; penicillin-binding protein 3 [K03587; EC 3.4.16.4]
  dacA (B21_00590): D-alanyl-D-alanine carboxypeptidase, fraction A; penicillin-binding protein 5 [K07258; EC 3.4.16.4]
  dacC (B21_00823): penicillin-binding protein 6 [K07258; EC 3.4.16.4]
  dacD (B21_01899): DD-carboxypeptidase, penicillin-binding protein 6b [K07258; EC 3.4.16.4]
  dacB (B21_02998): D-alanyl-D-alanine endopeptidase [K07259; EC 3.4.16.4, 3.4.21.-]

## Compounds on the reference map, across all species
UDP-N-acetyl-alpha-D-glucosamine; D-Alanine; trans,trans-Farnesyl diphosphate; UDP-N-acetylmuramoyl-L-alanyl-D-glutamate; D-Alanyl-D-alanine; UDP-N-acetylmuramate; UDP-N-acetylmuramoyl-L-alanine; di-trans,poly-cis-Undecaprenyl diphosphate; UDP-N-acetyl-3-(1-carboxyvinyl)-D-glucosamine; UDPMurNAc(oyl-L-Ala-D-gamma-Glu-L-Lys-D-Ala-D-Ala); MurAc(oyl-L-Ala-D-gamma-Glu-L-Lys-D-Ala-D-Ala)-diphospho-undecaprenol; UDP-N-acetylmuramoyl-L-alanyl-gamma-D-glutamyl-meso-2,6-diaminopimelate; UDP-N-acetylmuramoyl-L-alanyl-D-glutamyl-6-carboxy-L-lysyl-D-alanyl-D-alanine; UDP-N-acetylmuramoyl-L-alanyl-gamma-D-glutamyl-L-lysine; Undecaprenyl-diphospho-N-acetylmuramoyl-(N-acetylglucosamine)-L-alanyl-gamma-D-glutamyl-L-lysyl-D-alanyl-D-alanine; Undecaprenyl-diphospho-N-acetylmuramoyl-(N-acetylglucosamine)-L-alanyl-D-isoglutaminyl-L-lysyl-D-alanyl-D-alanine; Undecaprenyl-diphospho-N-acetylmuramoyl-(N-acetylglucosamine)-L-alanyl-D-isoglutaminyl-L-lysyl-(glycyl)5-D-alanyl-D-alanine; Crosslinked peptidoglycan; Undecaprenyl-diphospho-N-acetylmuramoyl-L-alanyl-D-glutamyl-meso-2,6-diaminopimeloyl-D-alanyl-D-alanine; Undecaprenyl-diphospho-N-acetylmuramoyl-(N-acetylglucosamine)-L-alanyl-D-glutamyl-meso-2,6-diaminopimeloyl-D-alanyl-D-alanine; Undecaprenyl-diphospho-N-acetylmuramoyl-(N-acetylglucosamine)-L-alanyl-D-isoglutaminyl-L-lysyl-(glycyl)-D-alanyl-D-alanine; Undecaprenyl-diphospho-N-acetylmuramoyl-(N-acetylglucosamine)-L-alanyl-D-isoglutaminyl-L-lysyl-(glycyl)3-D-alanyl-D-alanine; Undecaprenyl-diphospho-N-acetylmuramoyl-(N-acetylglucosamine)-L-alanyl-gamma-D-glutamyl-L-lysyl-(L-alanyl-L-alanyl)-D-alanyl-D-alanine; Undecaprenyl-diphospho-N-acetylmuramoyl-(N-acetylglucosamine)-L-alanyl-gamma-D-glutamyl-L-lysyl-(L-alanyl)-D-alanyl-D-alanine; di-trans,poly-cis-Undecaprenyl phosphate; di-trans,poly-cis-Undecaprenol; UDP-N-acetyl-alpha-D-muramoyl-L-alanyl-L-glutamate

The pathway described above: Peptidoglycan biosynthesis - Escherichia coli BL21(DE3)
KEGG pathway ebe00550
Class: Metabolism > Glycan biosynthesis and metabolism

Peptidoglycan is a macromolecule made of long aminosugar strands cross-linked by short peptides. It forms the cell wall in bacteria surrounding the cytoplasmic membrane. The glycan strands are typically comprised of repeating N-acetylglucosamine (GlcNAc) and N-acetylmuramic acid (MurNAc) disaccharides. Each MurNAc is linked to a peptide of three to five amino acid residues. Disaccharide subunits are first assembled on the cytoplasmic side of the bacterial membrane on a polyisoprenoid anchor (lipid I and II). Polymerization of disaccharide subunits by transglycosylases and cross-linking of glycan strands by transpeptidases occur on the other side of the membrane. Bacterial cell wall biosynthesis inhibitors form a major class of antibiotics.

## Related pathways
  D-Amino acid metabolism; Amino sugar and nucleotide sugar metabolism; Terpenoid backbone biosynthesis
